Vitamin D metabolism in Haemonchus contortus
Subsystem of Haecon_GEMv0.1 (haecon-GEM), a genome-scale metabolic model of Haemonchus contortus. It holds 24 reactions and 3 genes.

- calcidiol + H+ + NADPH + O2 => calcitriol + H2O + NADP+ in the cytosol. calcidiol,adrenodoxin:oxygen oxidoreductase (1-hydroxylating) (EC 1.14.13.13), encoded by V3C99_003984. PMID 11856765, 12855575.
- calcidiol + H+ + NADPH + O2 => 23s,25-dihydroxyvitamin D3 + H2O + NADP+ in the cytosol. MAR02129 (EC 1.14.13.-), encoded by V3C99_015162 or V3C99_015176. PMID 11012668.
- 23s,25-dihydroxyvitamin D3 + H+ + NADH + O2 => 23S,25,26-trihydroxyvitamin D3 + H2O + NAD+ in the cytosol. MAR02131 (EC 1.14.13.-), encoded by V3C99_015162 or V3C99_015176. PMID 11012668.
- 23S,25,26-trihydroxyvitamin D3 + O2 => 25-hydroxyvitamin D3-26,23-lactol + H2O2 in the cytosol. MAR02133 (EC 1.14.13.-), encoded by V3C99_015162 or V3C99_015176. PMID 11012668.
- 25-hydroxyvitamin D3-26,23-lactol + O2 => 25-hydroxyvitamin D3-26,23-lactone + H2O2 in the cytosol. MAR02135 (EC 1.14.13.-), encoded by V3C99_015162 or V3C99_015176. PMID 11012668.
- 23s,25-dihydroxyvitamin D3 + H2O + NADP+ <=> calcidiol + H+ + NADPH + O2 in the mitochondria. MAR02130 (EC 1.14.13.-), encoded by V3C99_015162 or V3C99_015176. PMID 11012668.
- calcidiol + H+ + NADPH + O2 => calcitriol + H2O + NADP+ in the mitochondria. calcidiol,adrenodoxin:oxygen oxidoreductase (1-hydroxylating), encoded by V3C99_003984.
- 23s,25-dihydroxyvitamin D3 + H+ + NADH + O2 => 23S,25,26-trihydroxyvitamin D3 + H2O + NAD+ in the mitochondria. MAR02132 (EC 1.14.13.-), encoded by V3C99_015162 or V3C99_015176. PMID 11012668.
- 23S,25,26-trihydroxyvitamin D3 + O2 => 25-hydroxyvitamin D3-26,23-lactol + H2O2 in the mitochondria. MAR02134 (EC 1.14.13.-), encoded by V3C99_015162 or V3C99_015176. PMID 11012668.
- 25-hydroxyvitamin D3-26,23-lactol + O2 => 25-hydroxyvitamin D3-26,23-lactone + H2O2 in the mitochondria. MAR02136 (EC 1.14.13.-), encoded by V3C99_015162 or V3C99_015176. PMID 11012668.
- calcitetrol + H+ + NADPH + O2 => 24-oxo-1alpha,25-dihydroxyvitamin D3 + 2 H2O + NADP+ in the cytosol. MAR02142 (EC 1.14.13.-), encoded by V3C99_015162 or V3C99_015176.
- 24-oxo-1alpha,25-dihydroxyvitamin D3 + H+ + NADPH + O2 => 24-oxo-1alpha,23,25-trihydroxyvitamin D3 + H2O + NADP+ in the cytosol. MAR02144 (EC 1.14.13.-), encoded by V3C99_015162 or V3C99_015176. PMID 11012668.
- 24R,25-dihyoxyvitamin D2 + H+ + NADPH + O2 => 1-alpha,24R,25-trihydroxyvitamin D2 + H2O + NADP+ in the mitochondria. MAR08003, no gene assigned.
- 25-hydroxyvitamin D2 + H+ + NADPH + O2 => 1-alpha,25-dihydroxyvitamin D2 + H2O + NADP+ in the mitochondria. MAR08004, encoded by V3C99_003984.
- 1-alpha,25-dihydroxyvitamin D2 + H+ + NADPH + O2 => 1-alpha,24R,25-trihydroxyvitamin D2 + H2O + NADP+ in the mitochondria. MAR08005, no gene assigned.
- (24R)-24,25-dihydroxycalciol + H+ + NADPH + O2 => calcitetrol + H2O + NADP+ in the mitochondria. MAR08006, no gene assigned.
- calcitetrol + H+ + NADPH + O2 => 24-oxo-1alpha,25-dihydroxyvitamin D3 + 2 H2O + NADP+ in the mitochondria. MAR02143 (EC 1.14.13.-), encoded by V3C99_015162 or V3C99_015176.
- 24-oxo-1alpha,25-dihydroxyvitamin D3 + H+ + NADPH + O2 => 24-oxo-1alpha,23,25-trihydroxyvitamin D3 + H2O + NADP+ in the mitochondria. MAR02145 (EC 1.14.13.-), encoded by V3C99_015162 or V3C99_015176. PMID 11012668.
- lumisterol 3 <=> previtamin D3 in the cytosol. MAR08012, no gene assigned.
- previtamin D3 <=> provitamin D3 in the cytosol. MAR08011, no gene assigned.
- provitamin D3 => vitamin D3 in the cytosol. MAR02114, no gene assigned.
- previtamin D3 <=> vitamin D3 in the cytosol. MAR08014, no gene assigned.
- previtamin D3 <=> tachysterol 3 in the cytosol. MAR08013, no gene assigned.
- NADPH + O2 + 24,25,26,27-Tetranor-23-Oxo-Hydroxyvitamin D3 => calcitroic acid + H2O + NADP+ in the cytosol. MAR03435 (EC 2.3.1.16), no gene assigned. PMID 11012668.

Genes: V3C99_003984, V3C99_015162, V3C99_015176